Organism: Limihaloglobus sulfuriphilus. Proteins placed by automatic annotation (unreviewed entries).

Sub-pathway: AMP from ADP
Step 1 of 1: adenylate kinase (EC 2.7.4.3). Genes: adk (SMSP2_02415, A0A1R7T5Z4)
  AMP + ATP = 2 ADP [RHEA:12973]

Sub-pathway: AMP from adenine
Step 1 of 1: adenine phosphoribosyltransferase (EC 2.4.2.7). Genes: apt (SMSP2_00065, A0A1Q2MAN5)
  AMP + diphosphate = 5-phospho-alpha-D-ribose 1-diphosphate + adenine [RHEA:16609]

Pathway: AMP biosynthesis via salvage pathway (purine metabolism) in Limihaloglobus sulfuriphilus.
